Biotin biosynthesis in Streptomyces nigrescens

Class: Cofactor biosynthesis. Proteins placed by automatic annotation (unreviewed entries).

Sub-pathway: 7,8-diaminononanoate from 8-amino-7-oxononanoate (SAM route)
Step 1 of 1: adenosylmethionine--8-amino-7-oxononanoate transaminase (EC 2.6.1.62). Genes: bioA (Sliba_07480, A0A640TF36)
  (8S)-8-amino-7-oxononanoate + S-adenosyl-L-methionine = S-adenosyl-4-methylsulfanyl-2-oxobutanoate + (7R,8S)-7,8-diammoniononanoate [RHEA:16861]

Sub-pathway: biotin from 7,8-diaminononanoate
Step 2 of 2: biotin synthase (EC 2.8.1.6). Genes: bioB (Sliba_07470, A0A640TAU5)
  (4R,5S)-dethiobiotin + (sulfur carrier)-SH + 2 reduced [2Fe-2S]-[ferredoxin] + 2 S-adenosyl-L-methionine = (sulfur carrier)-H + biotin + 2 5'-deoxyadenosine + 2 L-methionine + 2 oxidized [2Fe-2S]-[ferredoxin] [RHEA:22060]
